XMP biosynthesis via de novo pathway in Savagea serpentis

Class: Purine metabolism. Proteins placed by automatic annotation (unreviewed entries).

Sub-pathway: XMP from IMP
Step 1 of 1: IMP dehydrogenase (EC 1.1.1.205). Genes: guaB (IRY55_09540, A0A8J7GKE1)
  IMP + NAD(+) + H2O = XMP + NADH + H(+) [RHEA:11708]
